AGORA2 Campylobacter sp 10 1 50: genome-scale metabolic model of Campylobacter sp 10 1 50 (version 2.01)
AGORA2 reconstructs the metabolism of human-associated microbes: drafts from KBase/ModelSEED refined with the DEMETER pipeline (Heinken et al. 2023, PMID 36658342).

The model has 991 reactions, 960 metabolites and 406 genes. Metabolites by compartment: cytosol 768, extracellular space 96, periplasm 96.

Subsystems (reactions, genes):
- Transport, periplasmatic: 193, 0
- Glycerophospholipid metabolism: 127, 13
- Fatty acid synthesis: 102, 6
- Exchange/demand reaction: 102, 97
- Nucleotide interconversion: 37, 14
- Lipopolysaccharide biosynthesis: 30, 13
- Cell wall biosynthesis: 21, 16
- Folate metabolism: 20, 12
- Valine, leucine, and isoleucine metabolism: 19, 10
- Peptide metabolism: 18, 6
- Citric acid cycle: 16, 14
- Reactions with no subsystem: 16, 6
- Glycolysis/gluconeogenesis: 14, 10
- Methionine and cysteine metabolism: 12, 9
- Ubiquinone and other terpenoid-quinone biosynthesis: 12, 0
- Terpenoid backbone biosynthesis: 12, 6
- Purine synthesis: 11, 11
- Glycine, serine, alanine, and threonine metabolism: 11, 12
- Histidine metabolism: 11, 11
- CoA synthesis: 10, 8
- Vitamin B2 metabolism: 10, 8
- Pyrimidine synthesis: 10, 11
- Phenylalanine metabolism: 10, 9
- NAD metabolism: 10, 7
- Arginine and proline metabolism: 9, 9
- Vitamin B12 metabolism: 9, 1
- Alanine and aspartate metabolism: 9, 13
- Aminosugar metabolism: 8, 8
- Tryptophan metabolism: 8, 6
- Heme synthesis: 8, 7
- Purine catabolism: 7, 3
- Pyruvate metabolism: 7, 8
- Thiamine metabolism: 7, 13
- Pentose phosphate pathway: 7, 6
- Vitamin B6 metabolism: 6, 5
- Lysine metabolism: 6, 5
- Glutamate metabolism: 4, 4
- Urea cycle: 4, 2
- Biotin metabolism: 4, 4
- Nucleotide salvage pathway: 3, 3
- Drug metabolism: 3, 1
- Tetrahydrobiopterin metabolism: 3, 2
- Cholesterol metabolism: 3, 2
- Fructose and mannose metabolism: 3, 3
- Glyoxylate and dicarboxylate metabolism: 3, 6
- Tyrosine metabolism: 3, 6
- Unassigned: 3, 2
- Aminobenzoate degradation: 2, 4
- Propanoate metabolism: 2, 3
- Fatty acid oxidation: 2, 3
- Glutathione metabolism: 2, 6
- Nitrogen metabolism: 2, 0
- Nucleotide sugar metabolism: 2, 1
- Galactose metabolism: 2, 2
- tRNA Charging: 2, 2
- Others: 2, 2
- ROS detoxification: 2, 3
- Benzoate degradation: 1, 1
- Pentose and glucuronate interconversions: 1, 1
- Beta-alanine metabolism: 1, 1
- Transport, extracellular: 1, 0
- Starch and sucrose metabolism: 1, 1
- Miscellaneous: 1, 1
- Pyrimidine catabolism: 1, 1
- Oxidative phosphorylation: 1, 1
- Selenoamino acid metabolism: 1, 1
- Sulfur metabolism: 1, 2